# Coenzyme metabolism > iron-sulfur cluster assembly machinery > plastidial SUF system > assembly phase > SUF-BCD scaffold complex > component SUF-D

Organism: Manihot esculenta
Source: MapMan bin assignment (MapMan store resource 540)

Genes assigned to this bin (1):
- manes.s086500

Identifier: 7.11.1.1.1.3
Parent bin: Coenzyme metabolism > iron-sulfur cluster assembly machinery > plastidial SUF system > assembly phase > SUF-BCD scaffold complex
